Central Metabolism in Leptonema illini DSM 21528
Subsystem of EMBL GEMs Leptonema illini DSM 21528, a genome-scale metabolic model of Leptonema illini DSM 21528. It holds 7 reactions and 10 genes.
The model file names no subsystems; reactions are grouped by the subsystem or pathway that their identifiers have in BiGG, VMH, KEGG or MetaCyc, so a group may be only a fragment of its pathway.

reaction | equation | compartment | EC | gene rule | PMID
FRD2rpp: Fumarate reductase / succinate dehydrogenase (irreversible) (periplasmic, membrane potential dissipating) | Menaquinone 8 [cytosol] + Succinate [cytosol] + 2 H+ [periplasm] -> Fumarate [cytosol] + 2 H+ [cytosol] + Menaquinol 8 [cytosol] | several | - | WP_002772805.1 and WP_002772806.1 and WP_002772807.1 | -
G3PD: Glycerol-3-phosphate dehydrogenase (FAD) | Flavin adenine dinucleotide oxidized + Glycerol 3-phosphate -> Dihydroxyacetone phosphate + Flavin adenine dinucleotide reduced | cytosol | 1.1.99.5 | WP_002771692.1 or WP_002772554.1 | -
GHBDHy: Gamma-hydroxybutyrate dehydrogenase (NADPH) | H+ + Nicotinamide adenine dinucleotide phosphate - reduced + Succinic semialdehyde <-> Gamma-hydroxybutyrate + Nicotinamide adenine dinucleotide phosphate | cytosol | 1.1.1.-, 1.1.1. | WP_002773011.1 | -
INS2D: Inositol 2-dehydrogenase | Myo-Inositol + Nicotinamide adenine dinucleotide -> H+ + Nicotinamide adenine dinucleotide - reduced + 2-Inosose | cytosol | 1.1.1.18 | WP_002772560.1 | -
POR: Pyruvate synthase | Coenzyme A + Pyruvate + Ferredoxin (oxidized form 4:2) -> Acetyl-CoA + CO2 + H+ + Ferredoxin (reduced form 4:2) | cytosol | - | WP_002770224.1 | -
PPDK: Pyruvate,phosphate dikinase. | ATP + Phosphate + Pyruvate -> AMP + H+ + Phosphoenolpyruvate + Diphosphate | cytosol | 2.7.9.1 | WP_002772305.1 | -
RBPC: Ribulose-bisphosphate carboxylase | CO2 + H2O + D-Ribulose 1,5-bisphosphate -> 2 3-Phospho-D-glycerate + 2 H+ | cytosol | 4.1.1.39 | WP_002774391.1 | -